Organism: Anabas testudineus. Proteins placed by automatic annotation (unreviewed entries).

Member: Delta(14)-sterol reductase (EC 1.3.1.70). Genes: TM7SF2 (A0A7N6FM75)
  4,4-dimethyl-5alpha-cholesta-8,24-dien-3beta-ol + NADP(+) = 4,4-dimethyl-5alpha-cholesta-8,14,24-trien-3beta-ol + NADPH + H(+) [RHEA:18561]
Member: Delta(14)-sterol reductase (EC 1.3.1.70). Genes: TM7SF2 (A0A3Q1HW56)
  4,4-dimethyl-5alpha-cholesta-8,24-dien-3beta-ol + NADP(+) = 4,4-dimethyl-5alpha-cholesta-8,14,24-trien-3beta-ol + NADPH + H(+) [RHEA:18561]
  5alpha-cholest-8,14-dien-3beta-ol + NADPH + H(+) = 5alpha-cholest-8-en-3beta-ol + NADP(+) [RHEA:46456]
  4,4-dimethyl-8,14-cholestadien-3beta-ol + NADPH + H(+) = 4,4-dimethyl-5alpha-cholest-8-en-3beta-ol + NADP(+) [RHEA:46812]
Member: Delta(14)-sterol reductase (EC 1.3.1.70). Genes: TM7SF2 (A0A7N6F8C3)
  4,4-dimethyl-5alpha-cholesta-8,24-dien-3beta-ol + NADP(+) = 4,4-dimethyl-5alpha-cholesta-8,14,24-trien-3beta-ol + NADPH + H(+) [RHEA:18561]
  4,4-dimethyl-8,14-cholestadien-3beta-ol + NADPH + H(+) = 4,4-dimethyl-5alpha-cholest-8-en-3beta-ol + NADP(+) [RHEA:46812]
  5alpha-cholest-8,14-dien-3beta-ol + NADPH + H(+) = 5alpha-cholest-8-en-3beta-ol + NADP(+) [RHEA:46456]
Member: diphosphomevalonate decarboxylase (EC 4.1.1.33). Genes: ENSATEG00000001183.3 (A0A3Q1H0G6)
  (R)-5-diphosphomevalonate + ATP = isopentenyl diphosphate + ADP + CO2 + phosphate [RHEA:23732]
Member: 7-dehydrocholesterol reductase (EC 1.3.1.21). Genes: DHCR7 (A0A3Q1HTS5)
  cholesterol + NADP(+) = 7-dehydrocholesterol + NADPH + H(+) [RHEA:23984]
  7-dehydrodesmosterol + NADPH + H(+) = desmosterol + NADP(+) [RHEA:46740]
Member: Delta(14)-sterol reductase (EC 1.3.1.70). Genes: LBR (A0A3Q1IMR4)
  5alpha-cholest-8,14-dien-3beta-ol + NADPH + H(+) = 5alpha-cholest-8-en-3beta-ol + NADP(+) [RHEA:46456]
  4,4-dimethyl-5alpha-cholesta-8,24-dien-3beta-ol + NADP(+) = 4,4-dimethyl-5alpha-cholesta-8,14,24-trien-3beta-ol + NADPH + H(+) [RHEA:18561]
  4,4-dimethyl-8,14-cholestadien-3beta-ol + NADPH + H(+) = 4,4-dimethyl-5alpha-cholest-8-en-3beta-ol + NADP(+) [RHEA:46812]
Member: Delta(14)-sterol reductase (EC 1.3.1.70). Genes: LBR (A0A3Q1JXQ4)
  5alpha-cholest-8,14-dien-3beta-ol + NADPH + H(+) = 5alpha-cholest-8-en-3beta-ol + NADP(+) [RHEA:46456]
  4,4-dimethyl-8,14-cholestadien-3beta-ol + NADPH + H(+) = 4,4-dimethyl-5alpha-cholest-8-en-3beta-ol + NADP(+) [RHEA:46812]
  4,4-dimethyl-5alpha-cholesta-8,24-dien-3beta-ol + NADP(+) = 4,4-dimethyl-5alpha-cholesta-8,14,24-trien-3beta-ol + NADPH + H(+) [RHEA:18561]
Member: Delta(14)-sterol reductase (EC 1.3.1.70). Genes: LBR (A0A3Q1IJM4), TM7SF2 (A0A7N6BKB9)
  4,4-dimethyl-8,14-cholestadien-3beta-ol + NADPH + H(+) = 4,4-dimethyl-5alpha-cholest-8-en-3beta-ol + NADP(+) [RHEA:46812]
  4,4-dimethyl-5alpha-cholesta-8,24-dien-3beta-ol + NADP(+) = 4,4-dimethyl-5alpha-cholesta-8,14,24-trien-3beta-ol + NADPH + H(+) [RHEA:18561]
  5alpha-cholest-8,14-dien-3beta-ol + NADPH + H(+) = 5alpha-cholest-8-en-3beta-ol + NADP(+) [RHEA:46456]
Member: Delta(14)-sterol reductase (EC 1.3.1.70). Genes: TM7SF2 (A0A7N6BUT4)
  4,4-dimethyl-8,14-cholestadien-3beta-ol + NADPH + H(+) = 4,4-dimethyl-5alpha-cholest-8-en-3beta-ol + NADP(+) [RHEA:46812]
  5alpha-cholest-8,14-dien-3beta-ol + NADPH + H(+) = 5alpha-cholest-8-en-3beta-ol + NADP(+) [RHEA:46456]
  4,4-dimethyl-5alpha-cholesta-8,24-dien-3beta-ol + NADP(+) = 4,4-dimethyl-5alpha-cholesta-8,14,24-trien-3beta-ol + NADPH + H(+) [RHEA:18561]

Pathway: cholesterol biosynthesis (steroid biosynthesis) in Anabas testudineus.
